Organism: Lactuca sativa

Inferred computationally, by protein orthology, from the curated rice pathway; names of forms and residue numbers follow that pathway's proteins.

Steps, following the curated links (steps without a link are placed after those that make their inputs):

Step 1. L-Glu converts to NAcGlu
L-Glu + Ac-CoA -> NAcGlu + CoA-SH
Takes place in: plastid stroma
Catalysed by: Homologues of Aminoacid-N-acetyltransferase, L-glutamate N-acetyltransferase activity, acting on acetyl-CoA as donor (EC 2.3.1.1)
Where:
  L-Glu = L-glutamate(1-)
  Ac-CoA = acetyl-CoA(4-)
  NAcGlu = N-acetyl-L-glutamic acid
  CoA-SH = coenzyme A(4-)
  Homologues of Aminoacid-N-acetyltransferase = any of gene-LSAT_2X82660, gene-LSAT_4X161500
Next: step 2

Step 2. Conversion of NAcGlu to N-acetylglutamyl phosphate
NAcGlu + ATP -> N-acetylglutamyl-phosphate + ADP
Takes place in: plastid stroma
Catalysed by: gene-LSAT_5X164581, acetylglutamate kinase activity (EC 2.7.2.8)
Where:
  N-acetylglutamyl-phosphate = N-acetyl-L-gamma-glutamyl phosphate
Next: step 3

Step 3. Conversion of N-acetylglutamyl phosphate to N-acetyl-L-glutamate-5-semialdehyde
N-acetylglutamyl-phosphate + NADPH -> N-acetyl-L-glutamate 5-semialdehyde + NADP+ + Pi
Takes place in: plastid stroma
Catalysed by: gene-LSAT_9X108961, N-acetyl-gamma-glutamyl-phosphate reductase (NADP+) activity (EC 1.2.1.38)
Where:
  N-acetyl-L-glutamate 5-semialdehyde = 2-acetamido-5-oxopentanoic acid
Next: step 4

Step 4. Conversion of L-Glu to N-acetyl-L-ornithine
L-Glu + N-acetyl-L-glutamate 5-semialdehyde -> N-acetyl-L-ornithine + 2OG
Takes place in: plastid stroma
Catalysed by: Homologues of acetylornithine transaminase, aspartate-semialdehyde dehydrogenase (NADP+) activity (EC 1.2.1.11)
Where:
  N-acetyl-L-ornithine = N(2)-acetyl-L-ornithine
  2OG = 2-oxoglutarate(2-)
  Homologues of acetylornithine transaminase = any of gene-LSAT_5X7861, gene-LSAT_5X5481
Next: step 5, step 6

Step 5. Synthesis of L-Ornithine catalyzed by acetyltransferase
N-acetyl-L-ornithine + L-Glu -> L-Orn + NAcGlu
Takes place in: plastid stroma
Catalysed by: Homologues of Glutamate-N-acetyltransferase, L-glutamate N-acetyltransferase activity, acting on acetyl-L-ornithine as donor (EC 2.3.1.35)
Where:
  L-Orn = L-ornithinium(1+)
  Homologues of Glutamate-N-acetyltransferase = any of gene-LSAT_7X20760, gene-LSAT_2X110500

Step 6. Synthesis of L-Ornithine catalyzed by deacetylase
N-acetyl-L-ornithine + H2O -> L-Orn + CH3COO-
Takes place in: plastid stroma
Catalysed by: gene-LSAT_6X64460, acetylornithine deacetylase activity (EC 3.5.1.16)
Where:
  CH3COO- = acetic acid

Step 7. Conversion of L-citrulline to L-argininosuccinate
L-Asp + L-Cit + ATP -> N-(L-Arginino)succinate + PPi + adenosine 5'-monophosphate
Takes place in: plastid stroma
Catalysed by: gene-LSAT_5X13561, argininosuccinate synthase activity (EC 6.3.4.5)
Where:
  L-Asp = L-aspartate(1-)
  L-Cit = L-citrulline zwitterion
  N-(L-Arginino)succinate = (N(omega)-L-arginino)succinate(1-)

Participating genes (10): gene-LSAT_2X110500, gene-LSAT_2X82660, gene-LSAT_4X161500, gene-LSAT_5X13561, gene-LSAT_5X164581, gene-LSAT_5X5481, gene-LSAT_5X7861, gene-LSAT_6X64460, gene-LSAT_7X20760, gene-LSAT_9X108961

These steps make up the pathway: Arginine biosynthesis
Plant Reactome R-LSA-1119263; GO: obsolete L-arginine biosynthetic process via ornithine (GO:0042450)

Part of: Amino acid biosynthesis